Organism: Thiocapsa rosea. Proteins placed by automatic annotation (unreviewed entries).

Sub-pathway: protoheme from protoporphyrin-IX
Step 1 of 1: protoporphyrin ferrochelatase (EC 4.98.1.1); coproporphyrin ferrochelatase (EC 4.99.1.9). Genes: hemH (BDD21_0460, A0A495V1J0)
  heme b + 2 H(+) = protoporphyrin IX + Fe(2+) [RHEA:22584]
  Fe-coproporphyrin III + 2 H(+) = coproporphyrin III + Fe(2+) [RHEA:49572]

Pathway: protoheme biosynthesis (porphyrin-containing compound metabolism) in Thiocapsa rosea.
